Apoptosis - Lonchura striata (white-rumped munia)
KEGG pathway lsr04210
Organism: Lonchura striata (white-rumped munia) (Eukaryotes > Animals > Birds > Passeriformes)
Derived from the reference map by orthology, which does not show that the pathway is active here.
Class: Cellular Processes > Cell growth and death

Interactions and regulation (reference wiring, genes placed by orthology)
  TNFSF10 activates 110468677 [TNFRSF10A_B]/110480329 [TNFRSF10A_B].
  110468677 [TNFRSF10A_B]/110480329 [TNFRSF10A_B] activates FADD.
  FADD activates CASP8/110484625 [CASP8] and 110484588 [CASP10].
  110484588 [CASP10] activates BID.
  CASP8/110484625 [CASP8] activates CASP6, CASP3, CASP7 and BID.
  CASP6 inhibits LMNA group (LMNA, LMNB2, LMNB1, 110474273 [LMNB]) and ACTG1/ACTB/110479753 [ACTB_G1].
  CASP7 inhibits PARP1/PARP3 and ACTG1/ACTB/110479753 [ACTB_G1].
  CASP3 inhibits SPTAN1, PARP1/PARP3, DFFA and ACTG1/ACTB/110479753 [ACTB_G1].
  FASLG activates FAS.
  FAS activates FADD and DAXX/110483430 [DAXX].
  DAXX/110483430 [DAXX] activates MAP3K5.
  MAP3K5 activates MAPK8/MAPK10/MAPK9 by phosphorylation.
  MAPK8/MAPK10/MAPK9 inhibits BCL2L1 and BCL2 by phosphorylation.
  MAPK8/MAPK10/MAPK9 activates BID.
  MAPK8/MAPK10/MAPK9 activates JUN and FOS by phosphorylation.
  BCL2 inhibits BAX and BAK1.
  BCL2L1 inhibits BAX and BAK1.
  FOS induces expression of TP53, FAS, FASLG and BCL2L11.
  JUN induces expression of TP53, FAS, FASLG and BCL2L11.
  CFLAR inhibits CASP8/110484625 [CASP8] and 110484588 [CASP10].
  The complex of TRAF2 + ERN1/ERN2 activates MAP3K5.
  EIF2AK3 phosphorylates EIF2S1.
  EIF2S1 activates ATF4.
  ATF4 induces expression of DDIT3.
  DDIT3 indirectly inhibits BCL2L1 and BCL2.
  Calcium cation activates CAPN1/CAPN11/110483833 [CAPN2].
  110483403 [TNF] activates TNFRSF1A.
  TNFRSF1A activates the complex of FADD + TRADD and the complex of TRAF2 + RIPK1 + TRADD.
  The complex of FADD + TRADD activates CASP8/110484625 [CASP8] and 110484588 [CASP10].
  TRAF2 activates DAB2IP and MAP3K14.
  DAB2IP activates MAP3K5.
  MAP3K14 activates CHUK/IKBKB by phosphorylation.
  CHUK/IKBKB phosphorylates NFKBIA.
  NFKBIA dissociates from NFKB1/RELA.
  NFKB1/RELA induces expression of PTPN13, CFLAR, BIRC2 group (BIRC2, XIAP, BIRC5, 110484624 [BIRC5]), GADD45G/GADD45A/GADD45B, TRAF1/TRAF2, BCL2L1 and BCL2A1.
  The complex of CASP2 + PIDD1 activates BID.
  CTSB group (CTSB, CTSC, CTSD, CTSH, CTSK, CTSL, CTSO, CTSZ, 110477893 [CTSL], 110476808 [CTSS]) inhibits BCL2L1, BCL2 and BIRC2 group.
  CTSB group activates BID.
  BIRC2 group inhibits CASP9, CASP3 and CASP7.
  CASP9 inhibits PARP1/PARP3.
  CASP9 activates CASP6, CASP3 and CASP7.
  MCL1 inhibits BCL2L11.
  BCL2L11 inhibits BCL2L1 and BCL2.
  BCL2L11 activates BAX.
  DIABLO inhibits BIRC2 group.
  SEPTIN4 inhibits BIRC2 group.
  HTRA2 inhibits BIRC2 group.
  ATM activates TP53 by phosphorylation.
  TP53 induces expression of BAK1, BAX, PIDD1, BID, APAF1, FAS, 110468677 [TNFRSF10A_B]/110480329 [TNFRSF10A_B] and PMAIP1.
  PMAIP1 inhibits BCL2 and BCL2L1.
  CYCS activates CASP9.
  CYCS binds APAF1.
  APAF1 activates CASP9.
  NGF activates NTRK1.
  NTRK1 indirectly activates PIK3CD group (PIK3CD, PIK3CA, PIK3CB, PIK3R3, PIK3R1, PIK3R2) and HRAS/KRAS/NRAS.
  HRAS/KRAS/NRAS activates RAF1.
  RAF1 activates MAP2K1/MAP2K2 by phosphorylation.
  MAP2K1/MAP2K2 activates MAPK1 by phosphorylation.
  MAPK1 indirectly induces expression of BCL2.
  PIK3CD group activates Phosphatidylinositol-3,4,5-trisphosphate.
  Phosphatidylinositol-3,4,5-trisphosphate activates PDPK1.
  PDPK1 activates AKT1/AKT3 by phosphorylation.
  AKT1/AKT3 activates CHUK/IKBKB by phosphorylation.
  CSF2RB activates HRAS/KRAS/NRAS.
  CSF2RB indirectly activates PIK3CD group.

Genes
  TNFSF10 (110480362): tumor necrosis factor ligand superfamily member 10 [K04721]
  110468677: tumor necrosis factor receptor superfamily member 26 [K04722]
  110480329: tumor necrosis factor receptor superfamily member 10B [K04722]
  FASLG (110478980): tumor necrosis factor ligand superfamily member 6 [K04389]
  FAS (110475612): tumor necrosis factor receptor superfamily member 6 [K04390]
  FADD (110485062): FAS-associated death domain protein [K02373]
  110483403: tumor necrosis factor-like [K03156]
  TNFRSF1A (110480833): tumor necrosis factor receptor superfamily member 1A [K03158]
  TRADD (110473030): LOW QUALITY PROTEIN: tumor necrosis factor receptor type 1-associated DEATH domain protein [K03171]
  CFLAR (110484600): CASP8 and FADD-like apoptosis regulator [K04724]
  CASP8 (110484576): caspase-8 [K04398; EC 3.4.22.61]
  110484625: caspase-8 [K04398; EC 3.4.22.61]
  110484588: caspase-10 [K04400; EC 3.4.22.63]
  CASP6 (110467998): caspase-6 isoform X1 [K04396; EC 3.4.22.59]
  CASP3 (110477516): caspase-3 isoform X2 [K02187; EC 3.4.22.56]
  CASP7 (110468271): caspase-7 [K04397; EC 3.4.22.60]
  BID (110482645): BH3-interacting domain death agonist [K04726]
  BAX (110481417): apoptosis regulator BAX [K02159]
  BAK1 (110477161): bcl-2 homologous antagonist/killer [K14021]
  DIABLO (110478151): diablo IAP-binding mitochondrial protein isoform X1 [K10522]
  SEPTIN4 (110475902): septin-4 isoform X1 [K16943]
  HTRA2 (110468691): serine protease HTRA2, mitochondrial [K08669; EC 3.4.21.108]
  CYCS (110474649): cytochrome c [K08738]
  APAF1 (110469328): apoptotic protease-activating factor 1 isoform X1 [K02084]
  CASP9 (110472268): caspase-9 [K04399; EC 3.4.22.62]
  110469156: tubulin alpha-8 chain [K07374]
  TUBAL3 (110470948): tubulin alpha-3 chain [K07374]
  110477082: tubulin alpha-1C chain [K07374]
  110477084: tubulin alpha-1B chain isoform X1 [K07374]
  110478356: tubulin alpha-3 chain isoform X1 [K07374]
  TUBA8 (110482580): tubulin alpha-8 chain [K07374]
  MCL1 (110471539): LOW QUALITY PROTEIN: induced myeloid leukemia cell differentiation protein Mcl-1 [K02539]
  ACTG1 (110472460): actin, cytoplasmic 2 [K05692]
  110479753: actin, cytoplasmic type 5 [K05692]
  ACTB (110481083): actin, cytoplasmic 1 [K05692]
  SPTAN1 (110482270): spectrin alpha chain, non-erythrocytic 1 isoform X1 [K06114]
  LMNA (110471509): lamin [K12641]
  LMNB2 (110469446): lamin-B2 [K07611]
  110474273: lamin-L(III) isoform X1 [K07611]
  LMNB1 (110482534): lamin-B1 [K07611]
  PARP1 (110473966): poly [ADP-ribose] polymerase 1 [K24070; EC 2.4.2.30]
  PARP3 (110472590): protein mono-ADP-ribosyltransferase PARP3 [K10798; EC 2.4.2.-]
  DFFA (110470349): DNA fragmentation factor subunit alpha isoform X1 [K02310]
  DFFB (110472522): DNA fragmentation factor subunit beta isoform X1 [K02311; EC 3.-.-.-]
  ENDOG (110482263): LOW QUALITY PROTEIN: endonuclease G, mitochondrial [K01173]
  AIFM1 (110480101): apoptosis-inducing factor 1, mitochondrial isoform X1 [K04727; EC 1.-.-.-]
  ERN1 (110474253): serine/threonine-protein kinase/endoribonuclease IRE1 [K08852; EC 2.7.11.1, 3.1.26.-]
  ERN2 (110479542): serine/threonine-protein kinase/endoribonuclease IRE2 [K08852; EC 2.7.11.1, 3.1.26.-]
  TRAF2 (110472193): TNF receptor-associated factor 2 isoform X1 [K03173; EC 2.3.2.27]
  ITPR1 (110469846): inositol 1,4,5-trisphosphate-gated calcium channel ITPR1 isoform X1 [K04958]
  ITPR2 (110474888): inositol 1,4,5-trisphosphate-gated calcium channel ITPR2 isoform X1 [K04959]
  ITPR3 (110477170): inositol 1,4,5-trisphosphate-gated calcium channel ITPR3 [K04960]
  CAPN1 (110478839): calpain-1 catalytic subunit [K01367; EC 3.4.22.52]
  CAPN11 (110481680): calpain-11 [K01367; EC 3.4.22.52]
  110483833: calpain-2 catalytic subunit [K03853; EC 3.4.22.53]
  EIF2AK3 (110473310): eukaryotic translation initiation factor 2-alpha kinase 3 [K08860; EC 2.7.11.1]
  EIF2S1 (110473993): eukaryotic translation initiation factor 2 subunit 1 [K03237]
  ATF4 (110483790): cyclic AMP-dependent transcription factor ATF-4 [K04374]
  DDIT3 (116184551): DNA damage-inducible transcript 3 protein [K04452]
  CTSB (110481443): cathepsin B [K01363; EC 3.4.22.1]
  CTSC (110478418): dipeptidyl peptidase 1 [K01275; EC 3.4.14.1]
  CTSD (110468643): cathepsin D [K01379; EC 3.4.23.5]
  CTSH (110476644): pro-cathepsin H [K01366; EC 3.4.22.16]
  CTSK (110476861): cathepsin K [K01371; EC 3.4.22.38]
  CTSL (110471009): procathepsin L [K01365; EC 3.4.22.15]
  110477893: cathepsin L1 [K01365; EC 3.4.22.15]
  CTSO (110478234): cathepsin O [K01374; EC 3.4.22.42]
  110476808: cathepsin S [K01368; EC 3.4.22.27]
  CTSZ (110483614): cathepsin Z isoform X1 [K08568; EC 3.4.18.1]
  BIRC2 (110470015): baculoviral IAP repeat-containing protein 2 [K16060]
  XIAP (110480473): E3 ubiquitin-protein ligase XIAP [K04725; EC 2.3.2.27]
  BIRC5 (110475823): baculoviral IAP repeat-containing protein 5 [K08731]
  110484624: baculoviral IAP repeat-containing protein 5.1 [K08731]
  BCL2L11 (110474316): bcl-2-like protein 11 [K16341]
  BCL2L1 (110468992): bcl-2-like protein 1 [K04570]
  BCL2 (110470703): apoptosis regulator Bcl-2 [K02161]
  DAXX (110482802): DNA-directed RNA polymerase II subunit RPB1-like [K02308]
  110483430: DNA-directed RNA polymerase II subunit RPB1-like [K02308]
  RIPK1 (110478243): receptor-interacting serine/threonine-protein kinase 1 [K02861; EC 2.7.11.1]
  DAB2IP (110477656): disabled homolog 2-interacting protein isoform X1 [K19901]
  MAP3K5 (110483316): mitogen-activated protein kinase kinase kinase 5 [K04426; EC 2.7.11.25]
  MAPK8 (110475182): mitogen-activated protein kinase 8 isoform X1 [K04440; EC 2.7.11.24]
  MAPK10 (110480954): mitogen-activated protein kinase 10 isoform X1 [K04440; EC 2.7.11.24]
  MAPK9 (110482776): mitogen-activated protein kinase 9 isoform X1 [K04440; EC 2.7.11.24]
  JUN (110476957): transcription factor Jun [K04448]
  FOS (110477175): protein c-Fos [K04379]
  TP53 (110480316): cellular tumor antigen p53 [K04451]
  MAP3K14 (110475629): mitogen-activated protein kinase kinase kinase 14 [K04466; EC 2.7.11.25]
  CHUK (110474031): inhibitor of nuclear factor kappa-B kinase subunit alpha [K04467; EC 2.7.11.10]
  IKBKB (110473406): inhibitor of nuclear factor kappa-B kinase subunit beta [K07209; EC 2.7.11.10]
  NFKBIA (110477285): NF-kappa-B inhibitor alpha [K04734]
  NFKB1 (110471151): nuclear factor NF-kappa-B p105 subunit isoform X2 [K02580]
  RELA (110478845): transcription factor p65 [K04735]
  PTPN13 (110480934): tyrosine-protein phosphatase non-receptor type 13 isoform X1 [K02374]
  GADD45G (110470637): growth arrest and DNA damage-inducible protein GADD45 gamma [K04402]
  GADD45A (110473245): growth arrest and DNA damage-inducible protein GADD45 alpha [K04402]
  GADD45B (110477899): growth arrest and DNA damage-inducible protein GADD45 beta [K04402]
  TRAF1 (110477711): TNF receptor-associated factor 1 [K03172]
  BCL2A1 (110474187): bcl-2-related protein A1 [K02162]
  ATM (110470034): serine-protein kinase ATM isoform X1 [K04728; EC 2.7.11.1]
  PIDD1 (110484482): p53-induced death domain-containing protein 1 [K10130]
  PMAIP1 (110484205): phorbol-12-myristate-13-acetate-induced protein 1 [K10131]
  CASP2 (110480764): caspase-2 [K02186; EC 3.4.22.55]
  NGF (110473072): beta-nerve growth factor [K02582]
  NTRK1 (110471556): high affinity nerve growth factor receptor [K03176; EC 2.7.10.1]
  CSF2RB (110483831): cytokine receptor common subunit beta [K04738]
  PIK3CD (110474406): phosphatidylinositol 4,5-bisphosphate 3-kinase catalytic subunit delta isoform isoform X1 [K00922; EC 2.7.1.153]
  PIK3CA (110478031): phosphatidylinositol 4,5-bisphosphate 3-kinase catalytic subunit alpha isoform [K00922; EC 2.7.1.153]
  PIK3CB (110484828): phosphatidylinositol 4,5-bisphosphate 3-kinase catalytic subunit beta isoform [K00922; EC 2.7.1.153]
  PIK3R3 (110469696): phosphatidylinositol 3-kinase regulatory subunit gamma isoform X1 [K02649]
  PIK3R1 (110472594): phosphatidylinositol 3-kinase regulatory subunit alpha isoform X1 [K02649]
  PIK3R2 (110478008): phosphatidylinositol 3-kinase regulatory subunit beta [K02649]
  PDPK1 (110477756): 3-phosphoinositide-dependent protein kinase 1 isoform X1 [K06276; EC 2.7.11.1]
  AKT1 (110469800): RAC-alpha serine/threonine-protein kinase [K04456; EC 2.7.11.1]
  AKT3 (110481679): RAC-gamma serine/threonine-protein kinase isoform X1 [K04456; EC 2.7.11.1]
  HRAS (110484448): GTPase HRas [K02833]
  KRAS (110474885): GTPase KRas isoform X1 [K07827]
  NRAS (110473049): GTPase NRas [K07828]
  RAF1 (110470647): RAF proto-oncogene serine/threonine-protein kinase isoform X1 [K04366; EC 2.7.11.1]
  MAP2K1 (110482957): dual specificity mitogen-activated protein kinase kinase 1 [K04368; EC 2.7.12.2]
  MAP2K2 (110478470): dual specificity mitogen-activated protein kinase kinase 2 [K04369; EC 2.7.12.2]
  MAPK1 (110481332): mitogen-activated protein kinase 1 [K04371; EC 2.7.11.24]
